Thymidylate biosynthesis in Ferruginibacter albus KIS38-8

Genome GCF_020042285.1 (Bacteroidota); 3 of 7 orthologous groups present.

- Dcd, dCTP deaminase (COG0717; EC 3.5.4.13): K9M53_RS12170 (WP_224015237.1, 178 aa)
- Dut, dUTP pyrophosphatase (dUTPase) (COG0756; EC 3.6.1.23): K9M53_RS12545 (WP_224015383.1, 147 aa)
- ThyA, Thymidylate synthase (COG0207; EC 2.1.1.45): K9M53_RS01770 (WP_224017407.1, 264 aa)
Not found in this genome: NrdD (COG1328), Dut2 (COG4508), ThyX (COG1351), Tmk (COG0125)
